Myo-inositol degradation into acetyl-CoA in Siminovitchia acidinfaciens

Class: Polyol metabolism. Proteins placed by automatic annotation (unreviewed entries).

Sub-pathway: acetyl-CoA from myo-inositol
Step 7 of 7: methylmalonate-semialdehyde dehydrogenase (CoA acylating) (EC 1.2.1.27). Genes: iolA (D4T97_006285, A0A429Y4L6)
  2-methyl-3-oxopropanoate + NAD(+) + CoA + H2O = propanoyl-CoA + hydrogencarbonate + NADH + H(+) [RHEA:20804]
  3-oxopropanoate + NAD(+) + CoA + H2O = hydrogencarbonate + acetyl-CoA + NADH + H(+) [RHEA:76615]
